Fatty acid and lipid metabolism

Organism: Secale cereale
Source: Plant Reactome R-SCR-3906998; GO: lipid metabolic process (GO:0006629)

Inferred computationally, by protein orthology, from the curated rice pathway; names of forms and residue numbers follow that pathway's proteins.

Parent pathway: Metabolism and regulation
Contains the pathways:
- Choline biosynthesis I (followed by: Choline biosynthesis III)
- Choline biosynthesis III
- Acyl-CoA synthetase pathway
- Cholesterol biosynthesis I
- Cholesterol biosynthesis II (via 24,25-dihydrolanosterol)
- Cholesterol biosynthesis III (via desmosterol)
- Glycolipid desaturation
- Lipid-A-precursor biosynthesis
- Cardiolipin biosynthesis
- Phospholipid biosynthesis I
- Sphingolipid metabolism

Participating genes (sub-pathways included) (69): SECCE1Rv1G0000960, SECCE1Rv1G0016770, SECCE1Rv1G0026810, SECCE1Rv1G0028910, SECCE1Rv1G0030030, SECCE1Rv1G0030320, SECCE1Rv1G0044470, SECCE1Rv1G0045890, SECCE1Rv1G0050840, SECCE1Rv1G0052830, SECCE1Rv1G0053460, SECCE1Rv1G0054590, SECCE2Rv1G0069340, SECCE2Rv1G0081020, SECCE2Rv1G0089470, SECCE2Rv1G0102870, SECCE2Rv1G0111830, SECCE3Rv1G0143470, SECCE3Rv1G0157040, SECCE3Rv1G0157850, SECCE3Rv1G0162600, SECCE3Rv1G0164510, SECCE3Rv1G0184090, SECCE3Rv1G0185690, SECCE3Rv1G0189540, SECCE3Rv1G0189670, SECCE3Rv1G0192590, SECCE3Rv1G0193310, SECCE3Rv1G0193530, SECCE3Rv1G0193840, SECCE3Rv1G0209610, SECCE4Rv1G0231320, SECCE4Rv1G0231860, SECCE4Rv1G0252070, SECCE4Rv1G0252080, SECCE4Rv1G0254660, SECCE5Rv1G0297410, SECCE5Rv1G0315020, SECCE5Rv1G0319860, SECCE5Rv1G0320060, SECCE5Rv1G0322070, SECCE5Rv1G0326290, SECCE5Rv1G0327780, SECCE5Rv1G0329310, SECCE5Rv1G0344160, SECCE5Rv1G0357150, SECCE5Rv1G0361770, SECCE5Rv1G0371000, SECCE5Rv1G0373860, SECCE6Rv1G0377130, SECCE6Rv1G0387090, SECCE6Rv1G0399870, SECCE6Rv1G0403690, SECCE6Rv1G0403700, SECCE6Rv1G0404460, SECCE6Rv1G0405700, SECCE6Rv1G0407190, SECCE6Rv1G0409280, SECCE6Rv1G0429050, SECCE6Rv1G0436030, SECCE6Rv1G0437640, SECCE7Rv1G0475630, SECCE7Rv1G0476710, SECCE7Rv1G0478770, SECCE7Rv1G0479330, SECCE7Rv1G0501730, SECCEUnv1G0537120, SECCEUnv1G0539960, SECCEUnv1G0544220